Organism: Beta vulgaris subsp. vulgaris
Source: MapMan bin assignment (MapMan store resource 534)

Genes assigned to this bin (1):
- bv8_202090_scii

MapMan bin: Cell division > plastid division > plastidic peptidoglycan system > GlcNAc:UDP-N-acetylmuramic acid pentapeptide-PP-undecaprenol formation > enzyme MraY
Identifier: 13.5.5.3.1
Parent bin: Cell division > plastid division > plastidic peptidoglycan system > GlcNAc:UDP-N-acetylmuramic acid pentapeptide-PP-undecaprenol formation
